Guanine degradation in Bagarius yarrelli

Class: Purine metabolism. Proteins placed by automatic annotation (unreviewed entries).

Other members. Genes: Baya_10889 (A0A556V0T1)
